Glutamate metabolism in Eisenbergiella tayi ERR1022439
Subsystem of AGORA2 Eisenbergiella tayi ERR1022439, a genome-scale metabolic model of Eisenbergiella tayi ERR1022439, version 2.01. It holds 7 reactions and 13 genes.

1. 4-aminobutyrate transaminase, EC 2.6.1.19
   4-Aminobutanoate + 2-Oxoglutarate <=> L-glutamate + Succinic semialdehyde  (cytosol)
   Genes: ERR1022439.contigs.RAST.CDS.3151
   MetaNetX MNXR30569

2. Glutamine Synthetase, EC 6.3.1.2
   ATP + L-glutamate + Ammonium => ADP + L-glutamine + H+ + phosphate  (cytosol)
   Genes: ERR1022439.contigs.RAST.CDS.7333 or (ERR1022439.contigs.RAST.CDS.5701 or ERR1022439.contigs.RAST.CDS.4542)
   Rhea 16172; KEGG R00253; MetaNetX MNXR100024

3. glutaminase, EC 1.4.1.13, 1.4.7.1, 3.5.1.2, 3.5.1.38, 4.3.3.6, 6.3.4.2, 6.3.5.2, 6.3.5.4, 6.3.5.5
   L-glutamine + H2O => L-glutamate + Ammonium  (cytosol)
   Genes: ERR1022439.contigs.RAST.CDS.5697
   Rhea 15892; KEGG R00256; MetaNetX MNXR100030

4. glutamate dehydrogenase (NADP), EC 1.4.1.4
   L-glutamate + H2O + NADP+ <=> 2-Oxoglutarate + H+ + NADPH + Ammonium  (cytosol)
   Genes: ERR1022439.contigs.RAST.CDS.1375
   MetaNetX MNXR82980

5. D-alanine transaminase, EC 2.6.1.21
   2-Oxoglutarate + D-alanine <=> D-Glutamate + Pyruvate  (cytosol)
   Genes: ERR1022439.contigs.RAST.CDS.3000
   MetaNetX MNXR629

6. glutamate racemase, EC 5.1.1.3
   D-Glutamate <=> L-glutamate  (cytosol)
   Genes: ERR1022439.contigs.RAST.CDS.1269 or ERR1022439.contigs.RAST.CDS.5738
   MetaNetX MNXR31606

7. L-Glutamate:NADP+ oxidoreductase (transaminating), EC 1.4.1.13
   2 L-glutamate + NADP+ <=> 2-Oxoglutarate + L-glutamine + H+ + NADPH  (cytosol)
   Genes: ERR1022439.contigs.RAST.CDS.382 and (ERR1022439.contigs.RAST.CDS.3277 or ERR1022439.contigs.RAST.CDS.381 or ERR1022439.contigs.RAST.CDS.3780)
   MetaNetX MNXR31609